L-leucine biosynthesis in Planococcus halotolerans

Class: Amino-acid biosynthesis. Proteins placed by automatic annotation (unreviewed entries).

Sub-pathway: L-leucine from 3-methyl-2-oxobutanoate
Step 1 of 4: 2-isopropylmalate synthase (EC 2.3.3.13). Genes: leuA (DP120_16590, A0A365KK89)
  3-methyl-2-oxobutanoate + acetyl-CoA + H2O = (2S)-2-isopropylmalate + CoA + H(+) [RHEA:21524]
Step 2 of 4: 3-isopropylmalate dehydratase (EC 4.2.1.33). Genes: leuC (DP120_16600, A0A365KK88), leuD (DP120_16605, A0A365KLH0)
  (2R,3S)-3-isopropylmalate = (2S)-2-isopropylmalate [RHEA:32287]
Step 3 of 4: 3-isopropylmalate dehydrogenase (EC 1.1.1.85). Genes: leuB (DP120_16595, A0A365KK97)
  (2R,3S)-3-isopropylmalate + NAD(+) = 4-methyl-2-oxopentanoate + CO2 + NADH [RHEA:32271]
Step 4 of 4: branched-chain-amino-acid transaminase (EC 2.6.1.42). Genes: ilvE (DP120_16570, A0A365KKH0)
  L-leucine + 2-oxoglutarate = 4-methyl-2-oxopentanoate + L-glutamate [RHEA:18321]
  L-valine + 2-oxoglutarate = 3-methyl-2-oxobutanoate + L-glutamate [RHEA:24813]
  L-isoleucine + 2-oxoglutarate = (S)-3-methyl-2-oxopentanoate + L-glutamate [RHEA:24801]
